One carbon pool by folate in Mycobacterium engbaekii
Subsystem of 188915.3 (emmamglass/ProbioticsAndWomensHealth), a genome-scale metabolic model of Mycobacterium engbaekii. It holds 14 reactions and 13 genes.
The model file names no subsystems; reactions are grouped by the subsystem or pathway that their identifiers have in BiGG, VMH, KEGG or MetaCyc, so a group may be only a fragment of its pathway.
The model names genes by KEGG entries, such as mmas:MYMAC_006077. These are probably homologs, not this organism's own genes.

1. RXN-6321, EC 2.1.2.10
   5-Formyltetrahydrofolate + H+ => 5-10-Methenyltetrahydrofolate + H2O  (cytosol)
   Genes: mmas:MYMAC_006077 or mhib:MHIB_11360 or ssan:NX02_15605

2. Methenyltetrahydrofolate Cyclohydrolase, EC 3.5.4.9
   H+ + 10-Formyltetrahydrofolate <=> H2O + 5-10-Methenyltetrahydrofolate  (cytosol)
   Genes: mhib:MHIB_26060

3. Methylenetetrahydrofolate Dehydrogenase (Nadp+), EC 1.5.1.5
   NADPH + 5-10-Methenyltetrahydrofolate <=> NADP + 5-10-Methylenetetrahydrofolate  (cytosol)
   Genes: mhib:MHIB_26060

4. 5-Methyltetrahydrofolate:Nad+ Oxidoreductase, EC 1.5.1.20
   NADH + H+ + 5-10-Methylenetetrahydrofolate <=> NAD + 5-Methyltetrahydrofolate  (cytosol)
   Genes: bbar:RHAL1_02630

5. 5,10-methylenetetrahydrofolate reductase (FADH)-(NADP), EC 1.5.1.20
   NADPH + H+ + 5-10-Methylenetetrahydrofolate <=> NADP + 5-Methyltetrahydrofolate  (cytosol)
   Genes: bbar:RHAL1_02630

6. N2-Formyl-N1-(5-phospho-D-ribosyl)glycinamide formyltransferase, EC 2.1.2.2
   N-Formyl-GAR + 2 H+ + Tetrahydrofolate <=> GAR + H2O + 5-10-Methenyltetrahydrofolate  (cytosol)
   Genes: mhib:MHIB_38940 or porl:BG023_112431 or mhib:MHIB_04010

7. 10-Formyltetrahydrofolate:L-methionyl-tRNA N-formyltransferase, EC 2.1.2.9
   L-Methionyl-tRNA + 10-Formyltetrahydrofolate <=> N-Formylmethionyl-tRNA + H+ + Tetrahydrofolate  (cytosol)
   Genes: mhib:MHIB_17380 or tmr:Tmar_0918

8. 5,6,7,8-Tetrahydrofolate:Nadp+ Oxidoreductase, EC 1.5.1.3
   Folate + 2 NADPH + 2 H+ <=> 2 NADP + Tetrahydrofolate  (cytosol)
   Genes: mhib:MHIB_19540

9. 5,6,7,8-tetrahydrofolate:NADP+ oxidoreductase, EC 1.5.1.3
   NADP + Tetrahydrofolate <=> NADPH + H+ + Dihydrofolate  (cytosol)
   Genes: mhib:MHIB_19540

10. Dihydrofolate:NAD+ oxidoreductase, EC 1.5.1.3
   Dihydrofolate + NAD <=> NADH + H+ + Folate  (cytosol)
   Genes: mhib:MHIB_19540

11. 5,6,7,8-Tetrahydrofolate:NAD+ oxidoreductase, EC 1.5.1.3
   2 NAD + Tetrahydrofolate <=> 2 NADH + 2 H+ + Folate  (cytosol)
   Genes: mhib:MHIB_19540

12. Dihydrofolate:NADP+ oxidoreductase, EC 1.5.1.3
   NADP + Dihydrofolate <=> NADPH + H+ + Folate  (cytosol)
   Genes: mhib:MHIB_19540

13. 5,6,7,8-Tetrahydrofolate:NAD+ oxidoreductase, EC 1.5.1.3
   NADH + H+ + Dihydrofolate <=> NAD + Tetrahydrofolate  (cytosol)
   Genes: mhib:MHIB_19540

14. 5-Formyltetrahydrofolate Cyclo-Ligase, EC 6.3.3.2
   ATP + 5-Formyltetrahydrofolate => ADP + Phosphate + 5-10-Methenyltetrahydrofolate  (cytosol)
   Genes: lpil:LIP_0154 or mhib:MHIB_04420